Other types of O-glycan biosynthesis - Paenibacillus psychroresistens
KEGG pathway ppsc00514
Organism: Paenibacillus psychroresistens (Prokaryotes > Bacteria > Bacilli > Paenibacillus)
Derived from the reference map by orthology, which does not show that the pathway is active here.
Class: Metabolism > Glycan biosynthesis and metabolism

O-linked glycosylation is the attachment of monosaccharides to the hydroxyl groups of amino acids, mostly serine and threonine, and is found in eukaryotes, archaea and bacteria. O-glycans exhibit diverse types of modifications where the innermost monosaccharide is N-acetylgalactosamine (map00512), mannose in mammals (map00515), and others (this map) including N-acetylglucosamine, fucose, glucose, galactose, mannose in yeast and arabinose in plants.

Reactions:
  Dolichyl phosphate D-mannose + [Protein]-L-serine <=> Dolichyl phosphate + G13027 (R07620, EC 2.4.1.109). Catalysed by dolichyl-phosphate-mannose-protein mannosyltransferase: EHS13_10780, EHS13_10910.
